Organism: Rattus norvegicus (translated from human by orthology)

Regulation collected from pathway and interaction resources:
Hamp (Hepcidin) inhibits [this gene product] [HINT, HPRD, KEGG; PMID 15514116, 32814342]
Cp acts on [this gene product] [CellTalkDB, EMBRACE, Fantom5, Ramilowski2015, connectomeDB2020, iTALK, talklr; PMID 24921009]
A0A0G2JSI8 regulates transcription of [this gene product] [HTRIdb; PMID 20610535]
A6JL80 induces transcription of [this gene product] [ExTRI, NTNU.Curated; PMID 20179090]
Nr1i2 (Nuclear receptor subfamily 1 group I member 2) induces transcription of [this gene product] [HTRI, HTRIdb, DoRothEA confidence D; PMID 19129222]
Ppara (Peroxisome proliferator-activated receptor alpha) induces transcription of [this gene product] [NTNU.Curated; PMID 15537571]
Binding partners, no direction known: Golm1 [HPRD, SPIKE; PMID 16169070]

Target: Slc40a1
Identifier: A0A9M1WP97